Organism: Zobellella taiwanensis. Proteins placed by automatic annotation (unreviewed entries).

Member: 3-hydroxyisobutyrate dehydrogenase (EC 1.1.1.31). Genes: mmsB (C7I36_13405, A0A2P7QMI3)
  3-hydroxy-2-methylpropanoate + NAD(+) = 2-methyl-3-oxopropanoate + NADH + H(+) [RHEA:17681]

Pathway: L-valine degradation (amino-acid degradation) in Zobellella taiwanensis.
